AGORA2 Klebsiella oxytoca ERR2221287: Citric acid cycle
Organism: Klebsiella oxytoca ERR2221287
24 reactions and 33 genes.
Reactions are grouped by the subsystem they have in other AGORA2 strains.

- FADH2 + Ubiquinone-8 <-> FAD + Ubiquinol-8 in the cytoplasm. succinate dehyrdogenase (EC 1.3.99.1), encoded by ((ERR2221287.contigs.RAST.CDS.4570 or ERR2221287.contigs.RAST.CDS.3374) and (ERR2221287.contigs.RAST.CDS.3375 or ERR2221287.contigs.RAST.CDS.4569 or ERR2221287.contigs.RAST.CDS.3419)) or ERR2221287.contigs.RAST.CDS.4567 or ERR2221287.contigs.RAST.CDS.4568.
- 3-Carboxy-1-hydroxypropyl-ThPP + lipoamide <-> S-Succinyldihydrolipoamide + Thiamine diphosphate in the cytoplasm. 3-Carboxy-1-hydroxypropyl-ThPP:lipoamide (EC 1.2.4.2), encoded by ERR2221287.contigs.RAST.CDS.4571.
- 2-Oxoglutarate + H+ + Thiamine diphosphate -> 3-Carboxy-1-hydroxypropyl-ThPP + CO2 in the cytoplasm. 2-oxoglutarate dehydrogenase (EC 1.2.4.2), encoded by ERR2221287.contigs.RAST.CDS.4571.
- Citrate <-> cis-Aconitate + H2O in the cytoplasm. aconitase (half-reaction A, Citrate hydro-lyase) (EC 4.2.1.3), encoded by ERR2221287.contigs.RAST.CDS.1564 or (unknown gene and ERR2221287.contigs.RAST.CDS.3032).
- cis-Aconitate + H2O <-> Isocitrate in the cytoplasm. aconitase (half-reaction B, Isocitrate hydro-lyase) (EC 4.2.1.3), encoded by ERR2221287.contigs.RAST.CDS.1564 or (unknown gene and ERR2221287.contigs.RAST.CDS.3032).
- Isocitrate + NADP+ -> 2-Oxoglutarate + CO2 + NADPH in the cytoplasm. Isocitrate Dehydrogenase (NADP) (EC 1.1.1.42), no gene assigned.
- Isocitrate -> glyoxylate + Succinate in the cytoplasm. Isocitrate lyase (EC 4.1.3.1), encoded by ERR2221287.contigs.RAST.CDS.3222.
- FAD + Succinate <-> FADH2 + Fumarate in the cytoplasm. succinate dehydrogenase (EC 1.3.5.2), encoded by ERR2221287.contigs.RAST.CDS.4567 or ERR2221287.contigs.RAST.CDS.4568 or ((ERR2221287.contigs.RAST.CDS.3375 or ERR2221287.contigs.RAST.CDS.4569 or ERR2221287.contigs.RAST.CDS.3419) and unknown gene and (ERR2221287.contigs.RAST.CDS.4570 or ERR2221287.contigs.RAST.CDS.3374)) or ERR2221287.contigs.RAST.CDS.3372 or ERR2221287.contigs.RAST.CDS.4269 or ERR2221287.contigs.RAST.CDS.3373.
- Fumarate + Menaquinol 8 -> Menaquinone 8 + Succinate in the cytoplasm. fumarate reductase (EC 1.3.99.1), encoded by ERR2221287.contigs.RAST.CDS.3375 or ERR2221287.contigs.RAST.CDS.4569 or ERR2221287.contigs.RAST.CDS.3419 or (ERR2221287.contigs.RAST.CDS.3373 and ERR2221287.contigs.RAST.CDS.4567 and unknown gene and ERR2221287.contigs.RAST.CDS.4269 and ERR2221287.contigs.RAST.CDS.3372 and ERR2221287.contigs.RAST.CDS.4568) or ((ERR2221287.contigs.RAST.CDS.3374 or ERR2221287.contigs.RAST.CDS.4570) and (ERR2221287.contigs.RAST.CDS.3419 or ERR2221287.contigs.RAST.CDS.4569 or ERR2221287.contigs.RAST.CDS.3375)).
- L-malate + Menaquinone 8 -> Menaquinol 8 + Oxaloacetate in the cytoplasm. Malate dehydrogenase (menaquinone 8 as acceptor) (EC 1.1.5.4), encoded by ERR2221287.contigs.RAST.CDS.952 or ERR2221287.contigs.RAST.CDS.4274.
- Acetyl-CoA + H2O + Oxaloacetate -> Citrate + CoA + H+ in the cytoplasm. citrate synthase (EC 2.3.3.1, 2.3.3.16, 2.3.3.3), no gene assigned.
- Citrate -> Acetate + Oxaloacetate in the cytoplasm. Citrate Lyase (EC 4.1.3.6), encoded by ERR2221287.contigs.RAST.CDS.1467 or ERR2221287.contigs.RAST.CDS.1468 or ERR2221287.contigs.RAST.CDS.1466.
- L-malate + NAD+ <-> H+ + NADH + Oxaloacetate in the cytoplasm. Malate Dehydrogenase (EC 1.1.1.299, 1.1.1.37), encoded by ERR2221287.contigs.RAST.CDS.3184 or ERR2221287.contigs.RAST.CDS.4115.
- Citrate + CoA + H+ <-> Acetyl-CoA + H2O + Oxaloacetate in the cytoplasm. Oxaloacetate synthase, reversible (EC 2.3.3.1, 2.3.3.3, 4.1.3.7), encoded by ERR2221287.contigs.RAST.CDS.4566 or ERR2221287.contigs.RAST.CDS.2078.
- ATP + Oxaloacetate -> ADP + CO2 + Phosphoenolpyruvate in the cytoplasm. phosphoenolpyruvate carboxykinase (EC 4.1.1.49), encoded by ERR2221287.contigs.RAST.CDS.3949 or ERR2221287.contigs.RAST.CDS.5308.
- Ubiquinone-8 + Succinate -> Fumarate + Ubiquinol-8 in the cytoplasm. succinate dehydrogenase (irreversible) (EC 1.3.5.2), encoded by ERR2221287.contigs.RAST.CDS.3375 or ERR2221287.contigs.RAST.CDS.3419 or ERR2221287.contigs.RAST.CDS.4569 or (ERR2221287.contigs.RAST.CDS.4567 and ERR2221287.contigs.RAST.CDS.3373 and ERR2221287.contigs.RAST.CDS.3372 and ERR2221287.contigs.RAST.CDS.4568 and ERR2221287.contigs.RAST.CDS.4269 and unknown gene) or ((ERR2221287.contigs.RAST.CDS.3375 or ERR2221287.contigs.RAST.CDS.4569 or ERR2221287.contigs.RAST.CDS.3419) and (ERR2221287.contigs.RAST.CDS.3374 or ERR2221287.contigs.RAST.CDS.4570)).
- 2-Demethylmenaquinol 8 + Fumarate -> 2-Demethylmenaquinone 8 + Succinate in the cytoplasm. fumarate reductase (EC 1.3.99.1), encoded by ERR2221287.contigs.RAST.CDS.3375 or ERR2221287.contigs.RAST.CDS.3419 or ERR2221287.contigs.RAST.CDS.4569 or (ERR2221287.contigs.RAST.CDS.3373 and ERR2221287.contigs.RAST.CDS.4567 and unknown gene and ERR2221287.contigs.RAST.CDS.4269 and ERR2221287.contigs.RAST.CDS.4568 and ERR2221287.contigs.RAST.CDS.3372) or ((ERR2221287.contigs.RAST.CDS.3375 or ERR2221287.contigs.RAST.CDS.3419 or ERR2221287.contigs.RAST.CDS.4569) and (ERR2221287.contigs.RAST.CDS.3374 or ERR2221287.contigs.RAST.CDS.4570)).
- ATP + CoA + Succinate <-> ADP + phosphate + Succinyl-CoA in the cytoplasm. succinyl-CoA synthetase (ADP-forming) (EC 6.2.1.5), encoded by ERR2221287.contigs.RAST.CDS.4574 and ERR2221287.contigs.RAST.CDS.4573.
- dihydrolipoamide + Succinyl-CoA -> S-Succinyldihydrolipoamide + CoA in the cytoplasm. succinyl-CoA:enzyme N6-(dihydrolipoyl)lysine S-succinyltransferase, irreversible, encoded by ERR2221287.contigs.RAST.CDS.4572.
- Fumarate + Ubiquinol-8 -> Ubiquinone-8 + Succinate in the cytoplasm. fumarate reductase (EC 1.3.99.1), no gene assigned.
- Fumarate + H2O <-> L-malate in the cytoplasm. Fumarase (EC 4.2.1.2), encoded by ERR2221287.contigs.RAST.CDS.4586 or ERR2221287.contigs.RAST.CDS.4232 or ERR2221287.contigs.RAST.CDS.4265 or ERR2221287.contigs.RAST.CDS.4233.
- FAD + L-malate -> FADH2 + Oxaloacetate in the cytoplasm. (S)-Malate:FAD oxidoreductase, irreversible, encoded by ERR2221287.contigs.RAST.CDS.4274 or ERR2221287.contigs.RAST.CDS.952.
- L-malate + Ubiquinone-8 -> Oxaloacetate + Ubiquinol-8 in the cytoplasm. Malate dehydrogenase (ubiquinone 8 as acceptor) (EC 1.1.5.4), encoded by ERR2221287.contigs.RAST.CDS.952 or ERR2221287.contigs.RAST.CDS.4274.
- L-malate + NAD+ -> CO2 + NADH + Pyruvate in the cytoplasm. malic enzyme (NAD) (EC 1.1.1.38), encoded by ERR2221287.contigs.RAST.CDS.4959.

Genes: ERR2221287.contigs.RAST.CDS.4571, ERR2221287.contigs.RAST.CDS.1564, ERR2221287.contigs.RAST.CDS.3032, ERR2221287.contigs.RAST.CDS.1467, ERR2221287.contigs.RAST.CDS.1468, ERR2221287.contigs.RAST.CDS.1466, ERR2221287.contigs.RAST.CDS.3375, ERR2221287.contigs.RAST.CDS.4569, ERR2221287.contigs.RAST.CDS.3419, ERR2221287.contigs.RAST.CDS.3373, ERR2221287.contigs.RAST.CDS.4567, ERR2221287.contigs.RAST.CDS.4269, ERR2221287.contigs.RAST.CDS.3372, ERR2221287.contigs.RAST.CDS.4568, ERR2221287.contigs.RAST.CDS.3374, ERR2221287.contigs.RAST.CDS.4570, ERR2221287.contigs.RAST.CDS.4586, ERR2221287.contigs.RAST.CDS.4232, ERR2221287.contigs.RAST.CDS.4265, ERR2221287.contigs.RAST.CDS.4233, ERR2221287.contigs.RAST.CDS.3222, ERR2221287.contigs.RAST.CDS.4274, ERR2221287.contigs.RAST.CDS.952, ERR2221287.contigs.RAST.CDS.3184, ERR2221287.contigs.RAST.CDS.4115, ERR2221287.contigs.RAST.CDS.4959, ERR2221287.contigs.RAST.CDS.4566, ERR2221287.contigs.RAST.CDS.2078, ERR2221287.contigs.RAST.CDS.3949, ERR2221287.contigs.RAST.CDS.5308, ERR2221287.contigs.RAST.CDS.4574, ERR2221287.contigs.RAST.CDS.4573, ERR2221287.contigs.RAST.CDS.4572